Organism: Crypturellus undulatus. Proteins placed by automatic annotation (unreviewed entries).

Sub-pathway: pyridoxal 5'-phosphate from pyridoxal
Step 1 of 1: pyridoxal kinase (EC 2.7.1.35). Genes: Pdxk (CRYUND_R10996, A0A7K4LR80)
  pyridoxal + ATP = pyridoxal 5'-phosphate + ADP + H(+) [RHEA:10224]
  pyridoxine + ATP = pyridoxine 5'-phosphate + ADP + H(+) [RHEA:25108]
  pyridoxamine + ATP = pyridoxamine 5'-phosphate + ADP + H(+) [RHEA:25104]

Not placed at a step:
Other members. Genes: Pnpo (CRYUND_R11360, A0A7K4M4G1)

Pathway: pyridoxal 5'-phosphate salvage (cofactor metabolism) in Crypturellus undulatus.
